Pathway: Pantothenate and CoA biosynthesis - Vibrio ostreae
KEGG pathway vos00770
Organism: Vibrio ostreae (Prokaryotes > Bacteria > other Gammaproteobacteria > Vibrio)
Projected from a reference pathway through KEGG orthologs, so not all of it need apply to this organism.
Only part of this genome's gene assignments is listed here.
Class: Metabolism > Metabolism of cofactors and vitamins

[Coenzyme A biosynthesis, pantothenate => CoA (module M00120, complete in this genome)]
Step 1: Pantothenate => D-4'-Phosphopantothenate. ATP + Pantothenate <=> ADP + D-4'-Phosphopantothenate (R03018, EC 2.7.1.33). Catalysed by type I pantothenate kinase: coaA (KNV97_17520).
Step 2: D-4'-Phosphopantothenate => (R)-4'-Phosphopantothenoyl-L-cysteine. CTP + D-4'-Phosphopantothenate + L-Cysteine <=> CMP + Diphosphate + (R)-4'-Phosphopantothenoyl-L-cysteine (R04231, EC 6.3.2.5). Catalysed by phosphopantothenoylcysteine decarboxylase / phosphopantothenate---cysteine ligase: coaBC (KNV97_18025).
Step 3: (R)-4'-Phosphopantothenoyl-L-cysteine => Pantetheine 4'-phosphate. (R)-4'-Phosphopantothenoyl-L-cysteine <=> Pantetheine 4'-phosphate + CO2 (R03269, EC 4.1.1.36). Catalysed by phosphopantothenoylcysteine decarboxylase / phosphopantothenate---cysteine ligase: coaBC.
Step 4: Pantetheine 4'-phosphate <=> Dephospho-CoA. ATP + Pantetheine 4'-phosphate <=> Diphosphate + Dephospho-CoA (R03035, EC 2.7.7.3). Catalysed by pantetheine-phosphate adenylyltransferase: coaD (KNV97_17980).
Step 5: Dephospho-CoA => CoA. ATP + Dephospho-CoA <=> ADP + CoA (R00130, EC 2.7.1.24). Catalysed by dephospho-CoA kinase: coaE (KNV97_21145).

[Further reactions]
3-Methyl-2-oxobutanoic acid => 2-Dehydropantoate. 5,10-Methylenetetrahydrofolate + 3-Methyl-2-oxobutanoic acid + H2O <=> Tetrahydrofolate + 2-Dehydropantoate (R01226, EC 2.1.2.11). Catalysed by 3-methyl-2-oxobutanoate hydroxymethyltransferase: panB (KNV97_21250).
L-Aspartate => beta-Alanine. L-Aspartate <=> beta-Alanine + CO2 (R00489, EC 4.1.1.11). Catalysed by aspartate 1-decarboxylase: panP (KNV97_12465).
(R)-Pantoate + beta-Alanine => Pantothenate. ATP + (R)-Pantoate + beta-Alanine <=> AMP + Diphosphate + Pantothenate (R02473, EC 6.3.2.1). Catalysed by pantoate--beta-alanine ligase: panC (KNV97_21245).
Pantetheine 4'-phosphate <=> Dephospho-CoA. Dephospho-CoA + H2O <=> Pantetheine 4'-phosphate + AMP (R03036, EC 3.6.1.9). Catalysed by nucleoside triphosphate diphosphatase: mazG (KNV97_21035).
CoA + Apo-[acyl-carrier protein] => Acyl-carrier protein + Adenosine 3',5'-bisphosphate. CoA + Apo-[acyl-carrier protein] <=> Adenosine 3',5'-bisphosphate + Acyl-carrier protein (R01625, EC 2.7.8.7). Catalysed by holo-[acyl-carrier protein] synthase: acpS (KNV97_21015).
Pyruvate => (S)-2-Acetolactate. (S)-2-Acetolactate + CO2 <=> 2 Pyruvate (R00226, EC 2.2.1.6). Catalysed by acetolactate synthase I/II/III large subunit: KNV97_18555, KNV97_20885; acetolactate synthase I/III small subunit: ilvN (KNV97_20890); acetolactate synthase II small subunit: ilvM (KNV97_18560).
(S)-2-Acetolactate => (R)-2,3-Dihydroxy-3-methylbutanoate. (R)-2,3-Dihydroxy-3-methylbutanoate + NADP+ <=> (S)-2-Acetolactate + NADPH + H+ (R04439, EC 1.1.1.86). Catalysed by ketol-acid reductoisomerase: ilvC (KNV97_18385).
(R)-2,3-Dihydroxy-3-methylbutanoate => 3-Methyl-2-oxobutanoic acid. (R)-2,3-Dihydroxy-3-methylbutanoate <=> 3-Methyl-2-oxobutanoic acid + H2O (R04441, EC 4.2.1.9). Catalysed by dihydroxy-acid dehydratase: ilvD (KNV97_18565).
Pantetheine => Pantetheine 4'-phosphate. ATP + Pantetheine <=> ADP + Pantetheine 4'-phosphate (R02971, EC 2.7.1.33). Catalysed by type I pantothenate kinase: coaA.
N-((R)-Pantothenoyl)-L-cysteine => (R)-4'-Phosphopantothenoyl-L-cysteine. ATP + N-((R)-Pantothenoyl)-L-cysteine <=> ADP + (R)-4'-Phosphopantothenoyl-L-cysteine (R04391, EC 2.7.1.33). Catalysed by type I pantothenate kinase: coaA.

[Modules complete in this genome]
Valine/isoleucine biosynthesis, pyruvate => valine / 2-oxobutanoate => isoleucine (M00019)
Coenzyme A biosynthesis, pantothenate => CoA (M00120)
